Organism: Lolium perenne
Source: MapMan bin assignment (PLAZA 5.0)

Genes assigned to this bin (1):
- V3.Lp_chr4_0G16372

MapMan bin: Cell cycle organisation > DNA replication > preinitiation > MCM replicative DNA helicase complex > component MCM2
Identifier: 13.2.1.2.1
Parent bin: Cell cycle organisation > DNA replication > preinitiation > MCM replicative DNA helicase complex
